Asparagine biosynthesis in Leadbetterella byssophila DSM 17132

Genome GCF_000166395.1 (Bacteroidota); 1 of 2 orthologous groups present.

- AsnB, Asparagine synthetase B (glutamine-hydrolyzing) (COG0367; EC 6.3.5.4): LBYS_RS00405 (WP_013406932.1, 590 aa)
  L-aspartate + L-glutamine + ATP + H2O = L-asparagine + L-glutamate + AMP + diphosphate + H(+)
Not found in this genome: AsnA (COG2502)
